A KEGG organism pathway
Organism: Psittacula echo (Mauritius parakeet) (Eukaryotes > Animals > Birds > Psittaciformes)
Derived from the reference map by orthology, which does not show that the pathway is active here.
Only part of this genome's gene assignments is listed here.

## Reactions
* (6Z,9Z,12Z,15Z,18Z,21Z)-Tetracosahexaenoyl-CoA => (2E,6Z,9Z,12Z,15Z,18Z,21Z)-Tetracosaheptaenoyl-CoA. (6Z,9Z,12Z,15Z,18Z,21Z)-Tetracosahexaenoyl-CoA + Oxygen <=> (2E,6Z,9Z,12Z,15Z,18Z,21Z)-Tetracosaheptaenoyl-CoA + Hydrogen peroxide (R07934, EC 1.3.3.6). Catalysed by acyl-CoA oxidase: ACOX3 (308223417), ACOX1 (308227135).
* (6Z,9Z,12Z,15Z,18Z)-Tetracosapentaenoyl-CoA => (2E,6Z,9Z,12Z,15Z,18Z)-Tetracosahexaenoyl-CoA. (6Z,9Z,12Z,15Z,18Z)-Tetracosapentaenoyl-CoA + Oxygen <=> (2E,6Z,9Z,12Z,15Z,18Z)-Tetracosahexaenoyl-CoA + Hydrogen peroxide (R07950, EC 1.3.3.6). Catalysed by acyl-CoA oxidase: ACOX3, ACOX1.
* Palmitoyl-CoA => Hexadecanoic acid. Palmitoyl-CoA + H2O <=> CoA + Hexadecanoic acid (R01274, EC 3.1.2.2). Catalysed by acyl-coenzyme A thioesterase 7: ACOT7 (308228232).
* Stearoyl-CoA => Oleoyl-CoA. Stearoyl-CoA + 2 Ferrocytochrome b5 + Oxygen + 2 H+ <=> Oleoyl-CoA + 2 Ferricytochrome b5 + 2 H2O (R02222, EC 1.14.19.1). Catalysed by stearoyl-CoA desaturase (Delta-9 desaturase): SCD (308223082), SCD5 (308223861).
* Oleoyl-CoA => (9Z)-Octadecenoic acid. Oleoyl-CoA + H2O <=> CoA + (9Z)-Octadecenoic acid (R08176, EC 3.1.2.2). Catalysed by acyl-coenzyme A thioesterase 7: ACOT7.
* gamma-Linolenoyl-CoA => (6Z,9Z,12Z)-Octadecatrienoic acid. gamma-Linolenoyl-CoA + H2O <=> CoA + (6Z,9Z,12Z)-Octadecatrienoic acid (R08181, EC 3.1.2.2). Catalysed by acyl-coenzyme A thioesterase 7: ACOT7.
* Linoleoyl-CoA => Linoleate. Linoleoyl-CoA + H2O <=> CoA + Linoleate (R08177, EC 3.1.2.2). Catalysed by acyl-coenzyme A thioesterase 7: ACOT7.
* (9Z,12Z,15Z)-Octadecatrienoyl-CoA => (9Z,12Z,15Z)-Octadecatrienoic acid. (9Z,12Z,15Z)-Octadecatrienoyl-CoA + H2O <=> CoA + (9Z,12Z,15Z)-Octadecatrienoic acid (R08178, EC 3.1.2.2). Catalysed by acyl-coenzyme A thioesterase 7: ACOT7.
* Stearoyl-CoA => Octadecanoic acid. Stearoyl-CoA + H2O <=> CoA + Octadecanoic acid (R08174, EC 3.1.2.2). Catalysed by acyl-coenzyme A thioesterase 7: ACOT7.
* Palmitoyl-CoA => Palmitoleoyl-CoA. Palmitoyl-CoA + 2 Ferrocytochrome b5 + Oxygen + 2 H+ <=> Palmitoleoyl-CoA + 2 Ferricytochrome b5 + 2 H2O (R12173, EC 1.14.19.1). Catalysed by stearoyl-CoA desaturase (Delta-9 desaturase): SCD, SCD5.

Name of this pathway: Biosynthesis of unsaturated fatty acids - Psittacula echo (Mauritius parakeet)
KEGG pathway pech01040
Class: Metabolism > Lipid metabolism
